One subsystem of Gut microbiome atlas model msp_0382, a genome-scale metabolic model of unclassified Lachnospiraceae (metagenomic species pangenome msp_0382): 7 reactions.
The model file names no subsystems; reactions are grouped by the subsystem or pathway that their identifiers have in BiGG, VMH, KEGG or MetaCyc, so a group may be only a fragment of its pathway.

1. ATP:D-glucose 6-phosphotransferase, EC 2.7.1.1, 2.7.1.2
   ATP + D-Glucose → ADP + D-glucose-6-phosphate  (cytosol)

2. myo-Inositol:NAD+ 2-oxidoreductase, EC 1.1.1.18
   NADH + H+ + 2-Inosose → NAD + L-Inositol  (cytosol)

3. 1D-myo-Inositol 3-phosphate phosphahydrolase, EC 3.1.3.25
   H2O + Inositol 3-phosphate → Phosphate + H+ + L-Inositol  (cytosol)

4. dTTP:alpha-D-glucose-1-phosphate thymidylyltransferase, EC 2.7.7.24, 2.7.7.33
   Glucose-1-phosphate + TTP ⇌ PPi + dTDPglucose  (cytosol)

5. dTDPglucose 4,6-hydro-lyase, EC 4.2.1.46
   dTDPglucose → H2O + dTDP-4-oxo-6-deoxy-D-glucose  (cytosol)

6. dTDP-4-dehydro-6-deoxy-D-glucose 3,5-epimerase, EC 5.1.3.13
   dTDP-4-oxo-6-deoxy-D-glucose ⇌ dTDP-4-oxo-L-rhamnose  (cytosol)

7. dTDP-6-deoxy-L-mannose:NADP+ 4-oxidoreductase, EC 1.1.1.133
   NADPH + H+ + dTDP-4-oxo-L-rhamnose → NADP + dTDP-rhamnose  (cytosol)

Subsystem: Streptomycin biosynthesis